Carbohydrate-active enzymes of one genome, by CAZy family (locus or protein name [GenBank protein]).
Glycoside Hydrolases (GH) in 35 proteins; GlycosylTransferases (GT) in 44 proteins; Polysaccharide Lyases (PL) in 3 proteins; Carbohydrate Esterases (CE) in 5 proteins; Auxiliary Activitys (AA) in 1 proteins; Carbohydrate-Binding Modules (CBM) in 13 proteins

GH3
  NCTC13359_04256 (BglX) [VTQ05622.1]
  NCTC13359_02531 (NagZ) [VTP98847.1]
GH13
  NCTC13359_03710 (Glge2) [VTQ03476.1]
  NCTC13359_03709 (TreS) [VTQ03472.1]
  NCTC13359_03699 (TreY) [VTQ03430.1]
  NCTC13359_03672 (MalL) (fragment) [VTQ03322.1]
GH18+CBM12
  NCTC13359_03535 (ChiD) [VTQ02770.1]
GH19
  NCTC13359_03059 [VTQ00888.1]
  NCTC13359_01011 [VTP93683.1]
  NCTC13359_01237 [VTP94542.1]
GH23
  NCTC13359_02688 (Mltf_2) [VTP99452.1]
  NCTC13359_02516 (Slt_1) [VTP98786.1]
  NCTC13359_01660 (Mltf_1) [VTP95849.1]
  NCTC13359_03490 (Slt_2) [VTQ02586.1]
GH23+CBM50+CBM50+CBM50
  NCTC13359_04155 (MltD) [VTQ05247.1]
GH37
  NCTC13359_03373 (TreA) [VTQ02119.1]
GH39
  NCTC13359_03602 [VTQ03039.1]
GH50
  NCTC13359_04968 (fragment) [VTQ08455.1]
GH73
  NCTC13359_04929 (FlgJ) [VTQ08307.1]
GH77
  NCTC13359_03698 (MalQ) [VTQ03426.1]
GH102
  NCTC13359_04775 (MltA) [VTQ07702.1]
GH103
  NCTC13359_05542 (Mltb1) [VTQ10173.1]
  NCTC13359_04828 (Mltb_2) [VTQ07914.1]
  NCTC13359_01408 (Sltb1) [VTP95109.1]
  NCTC13359_01416 (Mltb_1) [VTP95134.1]
GH104
  NCTC13359_03908 [VTQ04273.1]
GH166+CE21
  NCTC13359_02423 (Pela_1) (fragment) [VTP98429.1]
GH186
  NCTC13359_06378 (MdoG) [VTQ12188.1]
GHnc
  NCTC13359_05715 [VTQ10661.1]
  NCTC13359_03609 [VTQ03067.1]
  NCTC13359_02578 (YceG) [VTP99031.1]
  NCTC13359_01409 [VTP95112.1]
GT1
  NCTC13359_01989 (OleD) [VTP96830.1]
GT2
  NCTC13359_06377 (MdoH) [VTQ12186.1]
  NCTC13359_02333 [VTP98102.1]
  NCTC13359_01935 (ArnC) [VTP96668.1]
  NCTC13359_04871 [VTQ08083.1]
  NCTC13359_05326 (Pgac_1) [VTQ09569.1]
  NCTC13359_04837 (BcsA) [VTQ07950.1]
  NCTC13359_06296 (Pgac_2) [VTQ12026.1]
  NCTC13359_05004 (IcaA) [VTQ08595.1]
  NCTC13359_01947 (Alg8) [VTP96704.1]
  NCTC13359_03606 [VTQ03055.1]
  NCTC13359_06104 (YfdH) [VTQ11645.1]
GT2+GT2
  NCTC13359_04913 (KfoC) [VTQ08250.1]
GT4
  NCTC13359_06306 (RfaG) [VTQ12046.1]
  NCTC13359_03603 (PslF) [VTQ03043.1]
  NCTC13359_00242 [VTP90668.1]
  NCTC13359_02330 [VTP98088.1]
  NCTC13359_05401 (PimC) [VTQ09777.1]
  NCTC13359_02430 (PelF) [VTP98457.1]
  NCTC13359_03600 [VTQ03034.1]
  NCTC13359_00243 [VTP90672.1]
  NCTC13359_05179 (Mgta_2) [VTQ09140.1]
  NCTC13359_06300 (PimB) [VTQ12034.1]
  NCTC13359_02263 (Mgta_1) [VTP97829.1]
  NCTC13359_03601 (PimA) [VTQ03035.1]
  NCTC13359_00244 [VTP90676.1]
  NCTC13359_02335 [VTP98110.1]
  NCTC13359_00251 [VTP90704.1]
  NCTC13359_00250 [VTP90701.1]
GT5
  NCTC13359_03696 (GlgA) [VTQ03418.1]
GT9
  NCTC13359_06307 (RfaC) [VTQ12048.1]
  NCTC13359_06308 (RfaF) [VTQ12050.1]
GT19
  NCTC13359_01839 (LpxB) [VTP96385.1]
GT28
  NCTC13359_05508 (MurG) [VTQ10088.1]
GT30
  NCTC13359_06284 (WaaA) [VTQ12001.1]
GT35
  NCTC13359_03718 (MalP) (fragment) [VTQ03509.1]
GT51
  NCTC13359_06345 (MrcA) [VTQ12122.1]
  NCTC13359_05960 (MrcB) [VTQ11362.1]
  NCTC13359_00758 (MtgA) [VTP92690.1]
GT83
  NCTC13359_01931 (Arnt_1) [VTP96655.1]
GT104
  NCTC13359_02702 [VTP99500.1]
GT119
  NCTC13359_05509 (Ftsw_1) [VTQ10091.1]
GT121
  NCTC13359_06295 [VTQ12024.1]
GT134
  NCTC13359_02332 [VTP98096.1]
PL5
  NCTC13359_01941 (AlgL) [VTP96686.1]
PL7
  NCTC13359_04193 (fragment) [VTQ05381.1]
  NCTC13359_04833 (AlyA) [VTQ07934.1]
CE4
  NCTC13359_04475 (fragment) [VTQ06493.1]
CE9
  NCTC13359_01668 (NagA) [VTP95874.1]
CE11
  NCTC13359_05502 (LpxC) [VTQ10070.1]
CE21
  NCTC13359_02424 (Pela_2) (fragment) [VTP98433.1]
AA10+CBM73
  NCTC13359_05169 (GbpA) [VTQ09110.1]
CBM48+GH13
  NCTC13359_03697 (Glgb_1) [VTQ03422.1]
  NCTC13359_03701 (GlgX) [VTQ03439.1]
  NCTC13359_03708 (Glgb_2) [VTQ03468.1]
CBM50
  NCTC13359_06489 (YgaU) [VTQ12404.1]
  NCTC13359_00387 [VTP91238.1]
  NCTC13359_06240 (AmiB) [VTQ11912.1]
  NCTC13359_06214 (Nlpd_3) [VTQ11864.1]
  NCTC13359_01859 (Nlpd_2) [VTP96444.1]
CBMnc+CBM22
  NCTC13359_02786 (XynA) [VTP99813.1]

This is Pseudomonas aeruginosa NCTC13359.